Siroheme biosynthesis in Xenorhabdus kozodoii

Class: Porphyrin-containing compound metabolism. Proteins placed by automatic annotation (unreviewed entries).

Sub-pathway: precorrin-2 from uroporphyrinogen III
Step 1 of 1: uroporphyrinogen-III C-methyltransferase (EC 2.1.1.107); sirohydrochlorin ferrochelatase (EC 4.99.1.4); precorrin-2 dehydrogenase (EC 1.3.1.76). Genes: cysG (Xkoz_01978, A0A2D0LCK4)
  uroporphyrinogen III + 2 S-adenosyl-L-methionine = precorrin-2 + 2 S-adenosyl-L-homocysteine + H(+) [RHEA:32459]
  siroheme + 2 H(+) = sirohydrochlorin + Fe(2+) [RHEA:24360]
  precorrin-2 + NAD(+) = sirohydrochlorin + NADH + 2 H(+) [RHEA:15613]

Not placed at a step:
Other members. Genes: Xkoz_00875 (A0A2D0LFD0)
